Organism: Flagellimonas olearia. Proteins placed by automatic annotation (unreviewed entries).

Sub-pathway: chorismate from D-erythrose 4-phosphate and phosphoenolpyruvate
Step 3 of 7: 3-dehydroquinate dehydratase (EC 4.2.1.10). Genes: aroQ (DN53_11950, A0A444VLB7)
  3-dehydroquinate = 3-dehydroshikimate + H2O [RHEA:21096]
Step 5 of 7: shikimate kinase (EC 2.7.1.71). Genes: aroK (DN53_06780, A0A444VHE1)
  shikimate + ATP = 3-phosphoshikimate + ADP + H(+) [RHEA:13121]
Step 6 of 7: 3-phosphoshikimate 1-carboxyvinyltransferase (EC 2.5.1.19). Genes: aroA (DN53_15745, A0A444VK19)
  3-phosphoshikimate + phosphoenolpyruvate = 5-O-(1-carboxyvinyl)-3-phosphoshikimate + phosphate [RHEA:21256]
Step 7 of 7: chorismate synthase (EC 4.2.3.5). Genes: aroC (DN53_00595, A0A444VPX4)
  5-O-(1-carboxyvinyl)-3-phosphoshikimate = chorismate + phosphate [RHEA:21020]

Pathway: chorismate biosynthesis (metabolic intermediate biosynthesis) in Flagellimonas olearia.
